Alpha-ribazole biosynthesis in Mycobacterium nonchromogenicum

Class: Nucleoside biosynthesis. Proteins placed by automatic annotation (unreviewed entries).

Sub-pathway: alpha-ribazole from 5,6-dimethylbenzimidazole
Step 1 of 2: nicotinate-nucleotide--dimethylbenzimidazole phosphoribosyltransferase (EC 2.4.2.21). Genes: cobT (AWC18_15440, A0A1X1Z6Q6)
  5,6-dimethylbenzimidazole + nicotinate beta-D-ribonucleotide = alpha-ribazole 5'-phosphate + nicotinate + H(+) [RHEA:11196]
